A KEGG organism pathway
Organism: Chamaea fasciata (wrentit) (Eukaryotes > Animals > Birds > Passeriformes)
The steps and any description are KEGG's general ones. This genome's genes are matched to them by orthology.
Only part of this genome's gene assignments is listed here.

Reaction sequence 1
Step 1: sn-Glycerol 3-phosphate => 1-Acyl-sn-glycerol 3-phosphate. sn-Glycerol 3-phosphate + Acyl-CoA <=> 1-Acyl-sn-glycerol 3-phosphate + CoA (R00851, EC 2.3.1.15). Catalysed by glycerol-3-phosphate O-acyltransferase 1/2: GPAM (136293846).
Step 2: 1-Acyl-sn-glycerol 3-phosphate => Phosphatidate. Phosphatidate + CoA <=> 1-Acyl-sn-glycerol 3-phosphate + Acyl-CoA (R02241, EC 2.3.1.51). Catalysed by lysophosphatidate acyltransferase: AGPAT2 (136299664); lysocardiolipin and lysophospholipid acyltransferase: LCLAT1 (136286495); lysophospholipid acyltransferase 1/2: MBOAT2 (136287295); lysophosphatidic acid acyltransferase / lysophosphatidylinositol acyltransferase: AGPAT3 (136285644), AGPAT4 (136286736); lysophosphatidiate acyltransferase: AGPAT5 (136287257).
Step 3: Phosphatidate => 1,2-Diacyl-sn-glycerol. Phosphatidate + H2O <=> 1,2-Diacyl-sn-glycerol + Orthophosphate (R02239, EC 3.1.3.4). Catalysed by phospholipid phosphatase: PLPP1 (136288245), PLPP3 (136294792), PLPP2 (136302384); phosphatidate phosphatase LPIN: LPIN1 (136287321), LPIN2 (136289263); diacylglycerol diphosphate phosphatase / phosphatidate phosphatase: PLPP4 (136293798), PLPP5 (136302857).
Step 4: 1,2-Diacyl-sn-glycerol => Triacylglycerol. Triacylglycerol + CoA <=> 1,2-Diacyl-sn-glycerol + Acyl-CoA (R02251, EC 2.3.1.20). Catalysed by diacylglycerol O-acyltransferase 2: 136288679, DGAT2 (136305446).

Reaction sequence 2
Step 1: Triacylglycerol => 1,2-Diacyl-sn-glycerol. Triacylglycerol + H2O <=> 1,2-Diacyl-sn-glycerol + Fatty acid (R02250, EC 3.1.1.3). Catalysed by patatin-like phospholipase domain-containing protein 2: PNPLA2 (136292282); endothelial lipase: LIPG (136288733).
Step 2: 1,2-Diacyl-sn-glycerol => 1-Acylglycerol. 1,2-Diacyl-sn-glycerol + H2O <=> 1-Acylglycerol + Fatty acid (R02687, EC 3.1.1.3). Catalysed by patatin-like phospholipase domain-containing protein 2: PNPLA2; endothelial lipase: LIPG.
Step 3: 1-Acylglycerol => Glycerol. 1-Acylglycerol + H2O <=> Glycerol + Fatty acid (R01351, EC 3.1.1.23). Catalysed by acylglycerol lipase: MGLL (136296572).

Further reactions
Glycerol => sn-Glycerol 3-phosphate. ATP + Glycerol <=> ADP + sn-Glycerol 3-phosphate (R00847, EC 2.7.1.30). Catalysed by glycerol kinase: GK (136285602).
1-Acylglycerol => 1-Acyl-sn-glycerol 3-phosphate. ATP + 1-Acylglycerol <=> ADP + 1-Acyl-sn-glycerol 3-phosphate (R02757, EC 2.7.1.94). Catalysed by acylglycerol kinase: AGK (136289745).
1-Acylglycerol => 1,2-Diacyl-sn-glycerol. Acyl-CoA + 1-Acylglycerol <=> CoA + 1,2-Diacyl-sn-glycerol (R03755, EC 2.3.1.22). Catalysed by 2-acylglycerol O-acyltransferase 2: MOGAT2 (136305432); 2-acylglycerol O-acyltransferase 1: MOGAT1 (136294997).
1,2-Diacyl-sn-glycerol => Phosphatidate. ATP + 1,2-Diacyl-sn-glycerol <=> ADP + Phosphatidate (R02240, EC 2.7.1.107). Catalysed by diacylglycerol kinase (ATP): DGKH (136285268), DGKQ (136288410), DGKI (136289752), DGKZ (136292375), 136295482, DGKD (136295499), DGKB (136296945), DGKE (136299304), 136300286.
Digalactosyl-diacylglycerol => 1,2-Diacyl-3-beta-D-galactosyl-sn-glycerol. Digalactosyl-diacylglycerol + H2O <=> 1,2-Diacyl-3-beta-D-galactosyl-sn-glycerol + D-Galactose (R04470, EC 3.2.1.22). Catalysed by alpha-galactosidase: GLA (136300273).
Triacylglycerol => Fatty acid + 1,2-Diacyl-sn-glycerol. Glycerol + Fatty acid <=> Triacylglycerol (R01350, EC 3.1.1.34). Catalysed by lipoprotein lipase: LPL (136288446).
1-Acylglycerol => 1,2-Diacyl-sn-glycerol. 2,3-Dehydroacyl-CoA + 1-Acylglycerol <=> CoA + 1,2-Diacyl-sn-glycerol (R03756, EC 2.3.1.22). Catalysed by 2-acylglycerol O-acyltransferase 2: MOGAT2; 2-acylglycerol O-acyltransferase 1: MOGAT1.
Glycerone => Glycerone phosphate. ATP + Glycerone <=> ADP + Glycerone phosphate (R01011, EC 2.7.1.29). Catalysed by triose/dihydroxyacetone kinase / FAD-AMP lyase (cyclizing): TKFC (136292107).
Glycerol <=> D-Glyceraldehyde. Glycerol + NAD+ <=> D-Glyceraldehyde + NADH + H+ (R01036, EC 1.1.1.21). Catalysed by aldehyde reductase: 136290036.
D-Glyceraldehyde <=> D-Glycerate. D-Glyceraldehyde + NAD+ + H2O <=> D-Glycerate + NADH + H+ (R01752, EC 1.2.1.3). Catalysed by aldehyde dehydrogenase (NAD+): ALDH2 (136298614), 136299824; aldehyde dehydrogenase family 9 member A1: ALDH9A1 (136294406); aldehyde dehydrogenase family 7 member A1: ALDH7A1 (136288360).
Glycerol <=> D-Glyceraldehyde. Glycerol + NADP+ <=> D-Glyceraldehyde + NADPH + H+ (R01041, EC 1.1.1.2, 1.1.1.21). Catalysed by alcohol dehydrogenase (NADP+): AKR1A1 (136294709); aldehyde reductase: 136290036.

Name of this pathway: Glycerolipid metabolism - Chamaea fasciata (wrentit)
KEGG pathway cfai00561
Class: Metabolism > Lipid metabolism

Modules complete in this genome
Acylglycerol degradation (M00098)
Triacylglycerol biosynthesis (M00089)
